Oxidoreductases: acting on NADH or NADPH (EC 1.6) in the metabolic network rhea_RHORT of Rhodospirillum rubrum (strain ATCC 11170 / ATH 1.1.1 / DSM 467 / LMG 4362 / NCIMB 8255 / S1)

- NAD(P)H dehydrogenase (quinone): NADH + a quinone <=> NAD(+) + a quinol [generic compartment 1]. Genes: Rru_A0373. EC 1.6.5.2
- NAD(P)H dehydrogenase (quinone): NADP(+) + a quinol <=> NADPH + a quinone [generic compartment 1]. Genes: Rru_A0373. EC 1.6.5.2
